Organism: Molossus molossus. Proteins placed by automatic annotation (unreviewed entries).

Sub-pathway: L-arginine from L-ornithine and carbamoyl phosphate
Step 2 of 3: argininosuccinate synthase (EC 6.3.4.5). Genes: HJG59_001125 (A0A7J8EBM9)
  L-citrulline + L-aspartate + ATP = 2-(N(omega)-L-arginino)succinate + AMP + diphosphate + H(+) [RHEA:10932]
Step 3 of 3: argininosuccinate lyase (EC 4.3.2.1). Genes: HJG59_001108 (A0A7J8IWY6)
  2-(N(omega)-L-arginino)succinate = fumarate + L-arginine [RHEA:24020]

Sub-pathway: N(2)-acetyl-L-ornithine from L-glutamate
Step 1 of 4: amino-acid N-acetyltransferase (EC 2.3.1.1). Genes: HJG59_012798 (A0A7J8D083)
  L-glutamate + acetyl-CoA = N-acetyl-L-glutamate + CoA + H(+) [RHEA:24292]

Not placed at a step:
Other members. Genes: HJG59_010890 (A0A7J8I146)

Pathway: L-arginine biosynthesis (amino-acid biosynthesis) in Molossus molossus.
